ADP-L-glycero-beta-D-manno-heptose biosynthesis in Craterilacuibacter sinensis

Class: Nucleotide-sugar biosynthesis. Proteins placed by automatic annotation (unreviewed entries).

Sub-pathway: ADP-L-glycero-beta-D-manno-heptose from D-glycero-beta-D-manno-heptose 7-phosphate
Step 4 of 4: ADP-glyceromanno-heptose 6-epimerase (EC 5.1.3.20). Genes: rfaD (GQF02_01090, A0A845BJZ4)
  ADP-D-glycero-beta-D-manno-heptose = ADP-L-glycero-beta-D-manno-heptose [RHEA:17577]
